One subsystem of EMBL GEMs Lactobacillus diolivorans DSM 14421, a genome-scale metabolic model of Lactobacillus diolivorans DSM 14421: 6 reactions and 4 genes.
The model file names no subsystems; reactions are grouped by the subsystem or pathway that their identifiers have in BiGG, VMH, KEGG or MetaCyc, so a group may be only a fragment of its pathway.

reaction | equation | compartment | EC | gene rule | PMID
Adenylate kinase (Inorganic triphosphate) | AMP + Inorganic triphosphate <=> ADP + Diphosphate | cytosol | 2.7.4.3 | WP_057864728.1 | -
CMP deaminase | CMP + H+ + H2O => Ammonium + UMP | cytosol | 3.5.4.12 | ACZYQ1_RS10340 | -
CTP synthase  NH3 | ATP + Ammonium + UTP => ADP + CTP + 2 H+ + Phosphate | cytosol | 6.3.4.2 | ACZYQ1_RS14595 | -
5-Methylcytosine aminohydrolase | H+ + H2O + 5-Methylcytosine <=> Ammonium + Thymine | cytosol | 3.5.4.1 | WP_057865377.1 | -
Nicotinamide adenine dinucleotide phosphate cyclase | NADP+ => NMN + 3',5'-cyclic adenosine monophosphate-2'-phosphate | cytosol | - | - | -
3',5'-cyclic adenylate-2'-phosphate 2'-phosphatase | H2O + 3',5'-cyclic adenosine monophosphate-2'-phosphate => CAMP + H+ + Phosphate | cytosol | - | - | -

Genes: WP_057864728.1, ACZYQ1_RS10340, ACZYQ1_RS14595, WP_057865377.1

Subsystem: Nucleotide Metabolism